One carbon pool by folate in unclassified Bacteroides (metagenomic species pangenome msp_0658)
Subsystem of Gut microbiome atlas model msp_0658, a genome-scale metabolic model of unclassified Bacteroides (metagenomic species pangenome msp_0658). It holds 16 reactions.
The model file names no subsystems; reactions are grouped by the subsystem or pathway that their identifiers have in BiGG, VMH, KEGG or MetaCyc, so a group may be only a fragment of its pathway.

1. 5,6,7,8-Tetrahydrofolate:NAD+ oxidoreductase (rxn00684), EC 1.5.1.3
   NADH + H+ + Dihydrofolate -> NAD + Tetrahydrofolate  (cytosol)

2. Formate:tetrahydrofolate ligase (ADP-forming) (rxn00690), EC 3.5.4.9, 6.3.4.3
   ATP + Formate + Tetrahydrofolate -> ADP + Phosphate + 10-Formyltetrahydrofolate  (cytosol)

3. 10-formyltetrahydrofolate:NADP+ oxidoreductase (rxn00688), EC 1.5.1.6
   H2O + NADP + 10-Formyltetrahydrofolate -> NADPH + CO2 + H+ + Tetrahydrofolate  (cytosol)

4. dihydrofolate reductase (rxn12649), EC 1.5.1.3
   2 NADP + Tetrahydrofolate -> 2 NADPH + 2 H+ + Folate  (cytosol)

5. 5,6,7,8-Tetrahydrofolate:NAD+ oxidoreductase (rxn14120), EC 1.5.1.3
   2 NAD + Tetrahydrofolate <-> 2 NADH + 2 H+ + Folate  (cytosol)

6. 5,10-Methenyltetrahydrofolate 5-hydrolase(decyclizing) (rxn01211), EC 3.5.4.9, 6.3.4.3
   H2O + 5-10-Methenyltetrahydrofolate <-> H+ + 10-Formyltetrahydrofolate  (cytosol)

7. 10-Formyltetrahydrofolate:L-methionyl-tRNA N-formyltransferase (rxn06538), EC 2.1.2.9
   10-Formyltetrahydrofolate + L-Methionyl-tRNA -> H+ + Tetrahydrofolate + N-Formylmethionyl-tRNA  (cytosol)

8. 5,6,7,8-Tetrahydrofolate:NADP+ oxidoreductase (rxn00686), EC 1.5.1.3
   NADPH + H+ + Dihydrofolate -> NADP + Tetrahydrofolate  (cytosol)

9. 5,10-methylenetetrahydrofolate:NADP+ oxidoreductase (rxn00907), EC 1.5.1.5
   NADP + 5-10-Methylenetetrahydrofolate <-> NADPH + 5-10-Methenyltetrahydrofolate  (cytosol)

10. S-Aminomethyldihydrolipoylprotein:(6S)-tetrahydrofolate (rxn01652), EC 2.1.2.10
   H2O + 5-10-Methenyltetrahydrofolate <-> H+ + 5-Formyltetrahydrofolate  (cytosol)

11. 5-Formyltetrahydrofolate cyclo-ligase (ADP-forming) (rxn01653), EC 6.3.3.2
   ATP + 5-Formyltetrahydrofolate -> ADP + Phosphate + 5-10-Methenyltetrahydrofolate  (cytosol)

12. rxn03005, EC 2.1.2.2
   H2O + 5-10-Methenyltetrahydrofolate + GAR -> 2 H+ + Tetrahydrofolate + N-Formyl-GAR  (cytosol)

13. 5-methyltetrahydrofolate:NADP+ oxidoreductase (rxn00910), EC 1.5.1.20, 1.7.99.5
   NADPH + H+ + 5-10-Methylenetetrahydrofolate -> NADP + 5-Methyltetrahydrofolate  (cytosol)

14. Dihydrofolate:NAD+ oxidoreductase (rxn01601), EC 1.5.1.3
   NAD + Dihydrofolate -> NADH + H+ + Folate  (cytosol)

15. Dihydrofolate:NADP+ oxidoreductase (rxn01602), EC 1.5.1.3
   NADP + Dihydrofolate -> NADPH + H+ + Folate  (cytosol)

16. 5-methyltetrahydrofolate:NAD+ oxidoreductase (rxn04954), EC 1.5.1.20
   NADH + H+ + 5-10-Methylenetetrahydrofolate -> NAD + 5-Methyltetrahydrofolate  (cytosol)